Organism: Amycolatopsis xylanica. Proteins placed by automatic annotation (unreviewed entries).

Sub-pathway: glycine from L-threonine
Step 1 of 2: L-threonine 3-dehydrogenase (EC 1.1.1.103). Genes: tdh (SAMN05421504_111216, A0A1H3RN71)
  L-threonine + NAD(+) = (2S)-2-amino-3-oxobutanoate + NADH + H(+) [RHEA:13161]
Step 2 of 2: glycine C-acetyltransferase (EC 2.3.1.29). Genes: kbl (SAMN05421504_111215, A0A1H3RN27)
  glycine + acetyl-CoA = (2S)-2-amino-3-oxobutanoate + CoA [RHEA:20736]

Pathway: L-threonine degradation via oxydo-reductase pathway (amino-acid degradation) in Amycolatopsis xylanica.
